Nicotinate and nicotinamide metabolism - Anaerocolumna chitinilytica
KEGG pathway acht00760
Organism: Anaerocolumna chitinilytica (Prokaryotes > Bacteria > Clostridia > Anaerocolumna)
The steps and any description are KEGG's general ones. This genome's genes are matched to them by orthology.
Class: Metabolism > Metabolism of cofactors and vitamins

[Reactions]
- Nicotinate D-ribonucleotide <=> Deamino-NAD+. ATP + Nicotinate D-ribonucleotide <=> Diphosphate + Deamino-NAD+ (R03005, EC 2.7.7.18). Catalysed by nicotinate-nucleotide adenylyltransferase: nadD (bsdcttw_27120).
- Deamino-NAD+ => NAD+. ATP + Deamino-NAD+ + L-Glutamine + H2O <=> AMP + Diphosphate + NAD+ + L-Glutamate (R00257, EC 6.3.5.1). Catalysed by NAD+ synthase (glutamine-hydrolysing): bsdcttw_07120.
- Nicotinate D-ribonucleotide <=> Nicotinate. Nicotinate D-ribonucleotide + Diphosphate + ADP + Orthophosphate <=> Nicotinate + 5-Phospho-alpha-D-ribose 1-diphosphate + ATP + H2O + H+ (R01724, EC 6.3.4.21). Catalysed by nicotinate phosphoribosyltransferase: bsdcttw_48220.
- Nicotinate D-ribonucleotide => Nicotinate D-ribonucleoside. Nicotinate D-ribonucleotide + H2O <=> Nicotinate D-ribonucleoside + Orthophosphate (R03346, EC 3.1.3.5). Catalysed by 5'-nucleotidase / UDP-sugar diphosphatase: bsdcttw_40540.
- Nicotinate D-ribonucleoside <=> Nicotinate. Nicotinate D-ribonucleoside + Orthophosphate <=> Nicotinate + alpha-D-Ribose 1-phosphate + H+ (R02295, EC 2.4.2.1). Catalysed by purine-nucleoside phosphorylase: punA (bsdcttw_18470); purine-nucleoside phosphorylase: deoD (bsdcttw_42870).
- Deamino-NAD+ => Nicotinate D-ribonucleotide. Deamino-NAD+ + H2O <=> AMP + Nicotinate D-ribonucleotide (R03004, EC 3.6.1.22, 3.6.1.9). Catalysed by NAD+ diphosphatase: bsdcttw_44270; nucleoside triphosphate diphosphatase: bsdcttw_47150.
- NAD+ => Nicotinamide D-ribonucleotide. NAD+ + H2O <=> AMP + Nicotinamide D-ribonucleotide (R00103, EC 3.6.1.22, 3.6.1.9). Catalysed by NAD+ diphosphatase: bsdcttw_44270; nucleoside triphosphate diphosphatase: bsdcttw_47150.
- Nicotinamide D-ribonucleotide <=> NAD+. ATP + Nicotinamide D-ribonucleotide <=> Diphosphate + NAD+ (R00137, EC 2.7.7.18). Catalysed by nicotinate-nucleotide adenylyltransferase: nadD.
- NAD+ => NADP+. ATP + NAD+ <=> ADP + NADP+ (R00104, EC 2.7.1.23). Catalysed by NAD+ kinase: nadK (bsdcttw_35560).
- NAD+ => Nicotinamide. NAD+ + Histone N6-acetyl-L-lysine + H2O <=> Nicotinamide + Histone-L-lysine + O-Acetyl-ADP-ribose + H+ (R10633, EC 2.3.1.286). Catalysed by NAD-dependent protein deacetylase/lipoamidase: bsdcttw_23210.
- NAD+ => Nicotinamide. NAD+ + Protein N6-acetyl-L-lysine + H2O <=> Nicotinamide + Protein lysine + O-Acetyl-ADP-ribose + H+ (R10634, EC 2.3.1.286). Catalysed by NAD-dependent protein deacetylase/lipoamidase: bsdcttw_23210.
- Nicotinamide D-ribonucleotide => Nicotinamide-beta-riboside. Nicotinamide D-ribonucleotide + H2O <=> Nicotinamide-beta-riboside + Orthophosphate (R02323, EC 3.1.3.5). Catalysed by 5'-nucleotidase / UDP-sugar diphosphatase: bsdcttw_40540.
- Nicotinamide-beta-riboside <=> Nicotinamide. Nicotinamide-beta-riboside + Orthophosphate <=> Nicotinamide + alpha-D-Ribose 1-phosphate (R02294, EC 2.4.2.1). Catalysed by purine-nucleoside phosphorylase: punA; purine-nucleoside phosphorylase: deoD.
